One subsystem of AGORA2 Escherichia sp 4 1 40B, a genome-scale metabolic model of Escherichia sp 4 1 40B, version 2.01: 4 reactions and 3 genes.

- Cyanate + H2O => Carbamate in the cytosol. carbamate hydro-lyase (EC 4.2.1.104), encoded by 457401.3.peg.2326.
- NADH + 2 Nitric oxide + 2 O2 => H+ + NAD+ + 2 Nitrate in the cytosol. nitric oxide dioxygenase (EC 1.14.12.17), encoded by 457401.3.841_88.peg.
- NADPH + 2 Nitric oxide + 2 O2 => H+ + NADP+ + 2 Nitrate in the cytosol. nitric oxide dioxygenase (EC 1.14.12.17), encoded by 457401.3.841_88.peg.
- H2O + 2 H+ + (-)-Ureidoglycolate => CO2 + glyoxylate + 2 Ammonium in the cytosol. Ureidoglycolate hydrolase (EC 3.5.3.19), encoded by 457401.3.peg.2156.

Subsystem: Nitrogen metabolism